Upf3a
Organism: Mus musculus (translated from human by orthology)
Identifier: Q3ULJ3

Regulation collected from pathway and interaction resources:
- Smg1 (Serine/threonine-protein kinase SMG1) acts on Upf3a [HINT, HPRD, PhosphoPoint; PMID 16452507, 18256688, 11544179]
- Gsk3b (Glycogen synthase kinase-3 beta) acts on Upf3a [HPRD, PhosphoPoint; PMID 15231747]
- Binding partners, no direction known: Nxf1 [HINT, HPRD, SPIKE; PMID 11546873, 11546874, 16713569]; Pigt [HPRD, SPIKE; PMID 16169070]; Rbm8a [HINT, HPRD, IntAct; PMID 11546873, 11546874]; Upf1 [HINT, HPRD, SPIKE; PMID 11163187, 12417715, 17145710]; Upf2 [DIP, HINT, IntAct; PMID 19503078, 20479275, 11163187, 35640974]